RNA polymerase - Candidatus Desulforudis audaxviator
KEGG pathway dau03020
Organism: Candidatus Desulforudis audaxviator (Prokaryotes > Bacteria > Clostridia > Desulforudis)
Projected from a reference pathway through KEGG orthologs, so not all of it need apply to this organism.
Class: Genetic Information Processing > Transcription

Genes
  Daud_0216: DNA-directed RNA polymerase, beta subunit [K03043; EC 2.7.7.6]
  Daud_0217: DNA-directed RNA polymerase, beta' subunit [K03046; EC 2.7.7.6]
  Daud_0253: DNA-directed RNA polymerase, alpha subunit [K03040; EC 2.7.7.6]
  Daud_1596: DNA-directed RNA polymerase, omega subunit [K03060; EC 2.7.7.6]
